Organism: Daucus carota
Source: MapMan bin assignment (PLAZA 5.0)

Genes assigned to this bin (3):
- DCAR_008049
- DCAR_004097
- DCAR_004099

MapMan bin: RNA biosynthesis > RNA polymerase II-dependent transcription > transcription elongation > PAF1C transcription initiation and elongation complex > component VIP5/RTF1
Identifier: 15.3.5.1.3
Parent bin: RNA biosynthesis > RNA polymerase II-dependent transcription > transcription elongation > PAF1C transcription initiation and elongation complex
